One subsystem of AGORA2 Pseudomonas oleovorans MOIL14HWK12, a genome-scale metabolic model of Pseudomonas oleovorans MOIL14HWK12, version 2.01: 12 reactions and 12 genes.
Reactions are grouped by the subsystem they have in other AGORA2 strains.

1. Lysine biosynthesis AAA pathway 2/AcetylCoA to Lysine
   N2-Acetyl-L-aminoadipyl-delta-phosphate + NADPH -> N2-Acetyl-L-aminoadipate semialdehyde + NADP+ + phosphate  (cytoplasm)
   Genes: g.206609.CDS.1327 or g.206609.CDS.1234

2. N-acetyl-L,L-diaminopimelate deacetylase, EC 3.5.1.47
   H2O + N6-Acetyl-LL-2,6-diaminoheptanedioate <-> LL-2,6-Diaminoheptanedioate + Acetate  (cytoplasm)
   Genes: g.206609.CDS.3062

3. diaminopimelate epimerase, EC 5.1.1.7
   LL-2,6-Diaminoheptanedioate <-> meso-2,6-Diaminoheptanedioate  (cytoplasm)
   Genes: g.206609.CDS.2353

4. diaminopimelate decarboxylase, EC 4.1.1.20
   meso-2,6-Diaminoheptanedioate + H+ -> CO2 + L-lysine  (cytoplasm)
   Genes: g.206609.CDS.2485

5. lysine decarboxylase, EC 4.1.1.18
   H+ + L-lysine -> 1,5-Diaminopentane + CO2  (cytoplasm)
   Genes: g.206609.CDS.4067

6. dihydrodipicolinate synthase, EC 4.3.3.7
   L-Aspartate 4-semialdehyde + Pyruvate -> 2,3-Dihydrodipicolinate + 2 H2O + H+  (cytoplasm)
   Genes: g.206609.CDS.4418

7. dihydrodipicolinate reductase (NADPH), EC 1.3.1.26
   2,3-Dihydrodipicolinate + H+ + NADPH -> NADP+ + 2,3,4,5-Tetrahydrodipicolinate  (cytoplasm)
   Genes: g.206609.CDS.4359

8. tetrahydrodipicolinate succinylase, EC 2.3.1.117
   H2O + Succinyl-CoA + 2,3,4,5-Tetrahydrodipicolinate -> CoA + N-Succinyl-2-L-amino-6-oxoheptanedioate  (cytoplasm)
   Genes: g.206609.CDS.416 or g.206609.CDS.416

9. succinyldiaminopimelate transaminase, EC 2.6.1.17
   2-Oxoglutarate + N-Succinyl-LL-2,6-diaminoheptanedioate <-> L-glutamate + N-Succinyl-2-L-amino-6-oxoheptanedioate  (cytoplasm)
   Genes: g.206609.CDS.2498

10. L-2-Amino-6-oxopimelate conversion to 2,3,4,5-Tetrahydrodipicolinate (spontaneous)
   L-2-Amino-6-oxopimelate -> H2O + H+ + 2,3,4,5-Tetrahydrodipicolinate  (cytoplasm)

11. L-pipecolate oxidase (1.5.3.7)
   L-pipecolic acid + O2 -> Hydrogen peroxide + H+ + 1-piperideine-6-carboxylate  (cytoplasm)
   Genes: g.206609.CDS.4051

12. succinyl-diaminopimelate desuccinylase, EC 3.5.1.18
   H2O + N-Succinyl-LL-2,6-diaminoheptanedioate -> LL-2,6-Diaminoheptanedioate + Succinate  (cytoplasm)
   Genes: g.206609.CDS.4574

Subsystem: Lysine metabolism